Alanine, aspartate and glutamate metabolism - Polaribacter batillariae
KEGG pathway pbat00250
Organism: Polaribacter batillariae (Prokaryotes > Bacteria > Bacteroidota > Polaribacter)
Projected from a reference pathway through KEGG orthologs, so not all of it need apply to this organism.
Class: Metabolism > Amino acid metabolism

## Reactions
- Succinate semialdehyde => Succinate. Succinate semialdehyde + NAD+ + H2O <=> Succinate + NADH + H+ (R00713, EC 1.2.1.16). Catalysed by succinate-semialdehyde dehydrogenase / glutarate-semialdehyde dehydrogenase: JL193_00885.
- Succinate semialdehyde => Succinate. Succinate semialdehyde + NADP+ + H2O <=> Succinate + NADPH + H+ (R00714, EC 1.2.1.16, 1.2.1.79). Catalysed by succinate-semialdehyde dehydrogenase / glutarate-semialdehyde dehydrogenase: JL193_00885.
- L-Glutamate <=> Ammonia + 2-Oxoglutarate. L-Glutamate + NADP+ + H2O <=> 2-Oxoglutarate + Ammonia + NADPH + H+ (R00248, EC 1.4.1.13, 1.4.1.4). Catalysed by glutamate dehydrogenase (NADP+): gdhA (JL193_09825); glutamate synthase (NADPH) large chain: gltB (JL193_14455); glutamate synthase (NADPH) small chain: JL193_14460.
- L-Glutamine + 2-Oxoglutarate => L-Glutamate. 2 L-Glutamate + NADP+ <=> L-Glutamine + 2-Oxoglutarate + NADPH + H+ (R00114, EC 1.4.1.13). Catalysed by glutamate synthase (NADPH) large chain: gltB; glutamate synthase (NADPH) small chain: JL193_14460.
- L-Glutamate => L-Glutamine. ATP + L-Glutamate + Ammonia <=> ADP + Orthophosphate + L-Glutamine (R00253, EC 6.3.1.2). Catalysed by glutamine synthetase: JL193_15370, JL193_15375.
- L-Glutamine => Ammonia + L-Glutamate. L-Glutamine + H2O <=> L-Glutamate + Ammonia (R00256, EC 3.5.1.2, 6.3.5.5). Catalysed by glutaminase: JL193_04965; carbamoyl-phosphate synthase large subunit: carB (JL193_03145); carbamoyl-phosphate synthase small subunit: carA (JL193_12785).
- L-Glutamine => Carbamoyl phosphate. 2 ATP + L-Glutamine + HCO3- + H2O <=> 2 ADP + Orthophosphate + L-Glutamate + Carbamoyl phosphate (R00575, EC 6.3.5.5). Catalysed by carbamoyl-phosphate synthase large subunit: carB; carbamoyl-phosphate synthase small subunit: carA.
- 2-Oxoglutaramate => 2-Oxoglutarate. 2-Oxoglutaramate + H2O <=> 2-Oxoglutarate + Ammonia (R00269, EC 3.5.1.3). Catalysed by omega-amidase: JL193_07430.
- L-Glutamine => D-Glucosamine 6-phosphate. L-Glutamine + D-Fructose 6-phosphate <=> L-Glutamate + D-Glucosamine 6-phosphate (R00768, EC 2.6.1.16). Catalysed by glutamine---fructose-6-phosphate transaminase (isomerizing): glmS (JL193_10390).
- L-Glutamine => 5-Phosphoribosylamine. 5-Phosphoribosylamine + Diphosphate + L-Glutamate <=> L-Glutamine + 5-Phospho-alpha-D-ribose 1-diphosphate + H2O (R01072, EC 2.4.2.14). Catalysed by amidophosphoribosyltransferase: JL193_05545.
- (S)-1-Pyrroline-5-carboxylate <=> L-Glutamate. (S)-1-Pyrroline-5-carboxylate + NAD+ + 2 H2O <=> L-Glutamate + NADH + H+ (R00707, EC 1.2.1.88). Catalysed by 1-pyrroline-5-carboxylate dehydrogenase: pruA (JL193_05320).
- (S)-1-Pyrroline-5-carboxylate <=> L-Glutamate. (S)-1-Pyrroline-5-carboxylate + NADP+ + 2 H2O <=> L-Glutamate + NADPH + H+ (R00708, EC 1.2.1.88). Catalysed by 1-pyrroline-5-carboxylate dehydrogenase: pruA.
- Pyruvate => L-Alanine. L-Alanine + NAD+ + H2O <=> Pyruvate + Ammonia + NADH + H+ (R00396, EC 1.4.1.1). Catalysed by alanine dehydrogenase: JL193_16340.
- 2-Oxosuccinamate => Oxaloacetate. 2-Oxosuccinamate + H2O <=> Oxaloacetate + Ammonia (R00348, EC 3.5.1.3). Catalysed by omega-amidase: JL193_07430.
- L-Aspartate <=> Oxaloacetate. L-Aspartate + 2-Oxoglutarate <=> Oxaloacetate + L-Glutamate (R00355, EC 2.6.1.1). Catalysed by aspartate aminotransferase: JL193_01690, JL193_05000.
- L-Asparagine => L-Aspartate. L-Asparagine + H2O <=> L-Aspartate + Ammonia (R00485, EC 3.5.1.1). Catalysed by L-asparaginase: JL193_07320; L-asparaginase / beta-aspartyl-peptidase: JL193_10250.
- L-Aspartate <=> L-Asparagine. ATP + L-Aspartate + L-Glutamine + H2O <=> AMP + Diphosphate + L-Asparagine + L-Glutamate (R00578, EC 6.3.5.4). Catalysed by asparagine synthase (glutamine-hydrolysing): asnB (JL193_16075).
- L-Aspartate => N6-(1,2-Dicarboxyethyl)-AMP. GTP + IMP + L-Aspartate <=> GDP + Orthophosphate + N6-(1,2-Dicarboxyethyl)-AMP (R01135, EC 6.3.4.4). Catalysed by adenylosuccinate synthase: JL193_00700.
- N6-(1,2-Dicarboxyethyl)-AMP => Fumarate. N6-(1,2-Dicarboxyethyl)-AMP <=> Fumarate + AMP (R01083, EC 4.3.2.2). Catalysed by adenylosuccinate lyase: purB (JL193_02215).
- L-Aspartate => N-Carbamoyl-L-aspartate. Carbamoyl phosphate + L-Aspartate <=> Orthophosphate + N-Carbamoyl-L-aspartate (R01397, EC 2.1.3.2). Catalysed by aspartate carbamoyltransferase catalytic subunit: JL193_13575.
- L-Aspartate => N-(L-Arginino)succinate. ATP + L-Citrulline + L-Aspartate <=> AMP + Diphosphate + N-(L-Arginino)succinate (R01954, EC 6.3.4.5). Catalysed by argininosuccinate synthase: JL193_00415.
- N-(L-Arginino)succinate => Fumarate. N-(L-Arginino)succinate <=> Fumarate + L-Arginine (R01086, EC 4.3.2.1). Catalysed by argininosuccinate lyase: argH (JL193_00380).
